MapMan bin: Amino acid metabolism > degradation > aromatic amino acid > tyrosine > tyrosine aminotransferase (TAT)
Species: Solanum tuberosum
Database: MapMan bin assignment (PLAZA 5.0)
Identifier: 4.2.8.4.1
Parent bin: Amino acid metabolism > degradation > aromatic amino acid > tyrosine

Genes assigned to this bin (6):
- LOC102594104 (probable aminotransferase TAT2)
- LOC102578536 (tyrosine aminotransferase-like)
- PGSC0003DMG400002037
- PGSC0003DMG400026819
- LOC102590152 (probable aminotransferase TAT2)
- LOC102584172 (tyrosine aminotransferase-like)
